A KEGG organism pathway
Organism: Pseudomonas juntendi (Prokaryotes > Bacteria > other Gammaproteobacteria > Pseudomonas)
Derived from the reference map by orthology, which does not show that the pathway is active here.

[Reaction sequence 1]
(1) 5-Phospho-alpha-D-ribose 1-diphosphate + L-Glutamine => 5-Phosphoribosylamine. 5-Phosphoribosylamine + Diphosphate + L-Glutamate <=> L-Glutamine + 5-Phospho-alpha-D-ribose 1-diphosphate + H2O (R01072, EC 2.4.2.14). Catalysed by amidophosphoribosyltransferase: purF (L1P09_07025).
(2) 5-Phosphoribosylamine => 5'-Phosphoribosylglycinamide. ATP + 5-Phosphoribosylamine + Glycine <=> ADP + Orthophosphate + 5'-Phosphoribosylglycinamide (R04144, EC 6.3.4.13). Catalysed by phosphoribosylamine---glycine ligase: purD (L1P09_22275).
(3) 5'-Phosphoribosylglycinamide => 5'-Phosphoribosyl-N-formylglycinamide. 10-Formyltetrahydrofolate + 5'-Phosphoribosylglycinamide <=> Tetrahydrofolate + 5'-Phosphoribosyl-N-formylglycinamide (R04325, EC 2.1.2.2). Catalysed by phosphoribosylglycinamide formyltransferase 1: purN (L1P09_05575). Alternatively: Formate + ATP + 5'-Phosphoribosylglycinamide <=> ADP + Orthophosphate + 5'-Phosphoribosyl-N-formylglycinamide (R06974, EC 6.3.1.21). Catalysed by phosphoribosylglycinamide formyltransferase 2: purT (L1P09_04850).
(4) 5'-Phosphoribosyl-N-formylglycinamide => 2-(Formamido)-N1-(5'-phosphoribosyl)acetamidine. ATP + 5'-Phosphoribosyl-N-formylglycinamide + L-Glutamine + H2O <=> ADP + Orthophosphate + 2-(Formamido)-N1-(5'-phosphoribosyl)acetamidine + L-Glutamate (R04463, EC 6.3.5.3). Catalysed by phosphoribosylformylglycinamidine synthase: purL (L1P09_04805).
(5) 2-(Formamido)-N1-(5'-phosphoribosyl)acetamidine => Aminoimidazole ribotide. ATP + 2-(Formamido)-N1-(5'-phosphoribosyl)acetamidine <=> ADP + Orthophosphate + Aminoimidazole ribotide (R04208, EC 6.3.3.1). Catalysed by phosphoribosylformylglycinamidine cyclo-ligase: purM (L1P09_05580).
(6) Aminoimidazole ribotide => 5-Carboxyamino-1-(5-phospho-D-ribosyl)imidazole. ATP + Aminoimidazole ribotide + HCO3- <=> ADP + Orthophosphate + 5-Carboxyamino-1-(5-phospho-D-ribosyl)imidazole (R07404, EC 6.3.4.18). Catalysed by 5-(carboxyamino)imidazole ribonucleotide synthase: L1P09_24900.
(7) 5-Carboxyamino-1-(5-phospho-D-ribosyl)imidazole <=> 1-(5-Phospho-D-ribosyl)-5-amino-4-imidazolecarboxylate (R07405, EC 5.4.99.18). Catalysed by 5-(carboxyamino)imidazole ribonucleotide mutase: purE (L1P09_24905).
(8) 1-(5-Phospho-D-ribosyl)-5-amino-4-imidazolecarboxylate <=> 1-(5'-Phosphoribosyl)-5-amino-4-(N-succinocarboxamide)-imidazole. ATP + 1-(5-Phospho-D-ribosyl)-5-amino-4-imidazolecarboxylate + L-Aspartate <=> ADP + Orthophosphate + 1-(5'-Phosphoribosyl)-5-amino-4-(N-succinocarboxamide)-imidazole (R04591, EC 6.3.2.6). Catalysed by phosphoribosylaminoimidazole-succinocarboxamide synthase: L1P09_06535.
(9) 1-(5'-Phosphoribosyl)-5-amino-4-(N-succinocarboxamide)-imidazole <=> 1-(5'-Phosphoribosyl)-5-amino-4-imidazolecarboxamide. 1-(5'-Phosphoribosyl)-5-amino-4-(N-succinocarboxamide)-imidazole <=> Fumarate + 1-(5'-Phosphoribosyl)-5-amino-4-imidazolecarboxamide (R04559, EC 4.3.2.2). Catalysed by adenylosuccinate lyase: purB (L1P09_16235).
(10) 1-(5'-Phosphoribosyl)-5-amino-4-imidazolecarboxamide => 1-(5'-Phosphoribosyl)-5-formamido-4-imidazolecarboxamide. 10-Formyltetrahydrofolate + 1-(5'-Phosphoribosyl)-5-amino-4-imidazolecarboxamide <=> Tetrahydrofolate + 1-(5'-Phosphoribosyl)-5-formamido-4-imidazolecarboxamide (R04560, EC 2.1.2.3). Catalysed by phosphoribosylaminoimidazolecarboxamide formyltransferase / IMP cyclohydrolase: purH (L1P09_22270).
(11) 1-(5'-Phosphoribosyl)-5-formamido-4-imidazolecarboxamide <=> IMP. IMP + H2O <=> 1-(5'-Phosphoribosyl)-5-formamido-4-imidazolecarboxamide (R01127, EC 3.5.4.10). Catalysed by phosphoribosylaminoimidazolecarboxamide formyltransferase / IMP cyclohydrolase: purH.

[Reaction sequence 2 (genes listed for only part of it)]
(1) AMP => IMP. Reaction R00181. No gene is listed for this step.
(2) IMP => Inosine. IMP + H2O <=> Inosine + Orthophosphate (R01126, EC 3.1.3.5, 3.1.3.-). Catalysed by 5'/3'-nucleotidase: surE (L1P09_05380); GMP/IMP 5'-nucleotidase: yrfG (L1P09_01090).
(3) From the substrate of step 1: AMP => Adenosine. AMP + H2O <=> Adenosine + Orthophosphate (R00183, EC 3.1.3.5). Catalysed by 5'/3'-nucleotidase: surE.
(4) Adenosine => Inosine. Adenosine + H2O <=> Inosine + Ammonia (R01560, EC 3.5.4.4). Catalysed by purine-nucleoside/S-methyl-5'-thioadenosine phosphorylase / adenosine deaminase: pgeF (L1P09_03040).
(5) Inosine <=> Hypoxanthine. Inosine + Orthophosphate <=> Hypoxanthine + alpha-D-Ribose 1-phosphate (R01863, EC 2.4.2.1). Catalysed by purine-nucleoside/S-methyl-5'-thioadenosine phosphorylase / adenosine deaminase: pgeF; purine/pyrimidine-nucleoside phosphorylase: L1P09_16825.
(6) Hypoxanthine => Xanthine. Hypoxanthine + NAD+ + H2O <=> Xanthine + NADH + H+ (R01768, EC 1.17.1.4). Catalysed by xanthine dehydrogenase YagR molybdenum-binding subunit: L1P09_13035; xanthine dehydrogenase YagS FAD-binding subunit: L1P09_13030; xanthine dehydrogenase small subunit: xdhA (L1P09_16980); xanthine dehydrogenase large subunit: xdhB (L1P09_16985); xanthine dehydrogenase YagT iron-sulfur-binding subunit: L1P09_13025.
(7) Xanthine => Urate. Xanthine + NAD+ + H2O <=> Urate + NADH + H+ (R02103, EC 1.17.1.4). Catalysed by xanthine dehydrogenase YagR molybdenum-binding subunit: L1P09_13035; xanthine dehydrogenase YagS FAD-binding subunit: L1P09_13030; xanthine dehydrogenase small subunit: xdhA; xanthine dehydrogenase large subunit: xdhB; xanthine dehydrogenase YagT iron-sulfur-binding subunit: L1P09_13025.

[Reaction sequence 3]
(1) IMP => Xanthosine 5'-phosphate. IMP + NAD+ + H2O <=> Xanthosine 5'-phosphate + NADH + H+ (R01130, EC 1.1.1.205). Catalysed by IMP dehydrogenase: guaB (L1P09_04760).
(2) Xanthosine 5'-phosphate => GMP. ATP + Xanthosine 5'-phosphate + Ammonia <=> AMP + Diphosphate + GMP (R01230, EC 6.3.5.2). Catalysed by GMP synthase (glutamine-hydrolysing): guaA (L1P09_04765). Alternatively: ATP + Xanthosine 5'-phosphate + L-Glutamine + H2O <=> AMP + Diphosphate + GMP + L-Glutamate (R01231, EC 6.3.5.2). Catalysed by GMP synthase (glutamine-hydrolysing): guaA.
(3) GMP <=> GDP. ATP + GMP <=> ADP + GDP (R00332, EC 2.7.4.8). Catalysed by guanylate kinase: gmk (L1P09_24710).
(4) GDP <=> GTP. ATP + GDP <=> ADP + GTP (R00330, EC 2.7.4.6). Catalysed by nucleoside-diphosphate kinase: ndk (L1P09_04085).

[Reaction sequence 4]
(1) IMP => N6-(1,2-Dicarboxyethyl)-AMP. GTP + IMP + L-Aspartate <=> GDP + Orthophosphate + N6-(1,2-Dicarboxyethyl)-AMP (R01135, EC 6.3.4.4). Catalysed by adenylosuccinate synthase: L1P09_22640.
(2) N6-(1,2-Dicarboxyethyl)-AMP => AMP. N6-(1,2-Dicarboxyethyl)-AMP <=> Fumarate + AMP (R01083, EC 4.3.2.2). Catalysed by adenylosuccinate lyase: purB.
(3) AMP <=> ADP. ATP + AMP <=> 2 ADP (R00127, EC 2.7.4.3). Catalysed by adenylate kinase: adk (L1P09_05075).
(4) ADP <=> ATP. ATP + NDP <=> ADP + Nucleoside triphosphate (R00331, EC 2.7.4.6). Catalysed by nucleoside-diphosphate kinase: ndk.

[Reaction sequence 5]
(1) ADP => dADP. dADP + Thioredoxin disulfide + H2O <=> Thioredoxin + ADP (R02017, EC 1.17.4.1). Catalysed by ribonucleoside-diphosphate reductase alpha chain: L1P09_19190; ribonucleoside-diphosphate reductase beta chain: L1P09_19195.
(2) dADP <=> dATP. ATP + dADP <=> ADP + dATP (R01137, EC 2.7.4.6). Catalysed by nucleoside-diphosphate kinase: ndk.
(3) New starting compound: GDP => dGDP. dGDP + Thioredoxin disulfide + H2O <=> GDP + Thioredoxin (R02019, EC 1.17.4.1). Catalysed by ribonucleoside-diphosphate reductase alpha chain: L1P09_19190; ribonucleoside-diphosphate reductase beta chain: L1P09_19195.
(4) dGDP <=> dGTP. ATP + dGDP <=> ADP + dGTP (R01857, EC 2.7.4.6). Catalysed by nucleoside-diphosphate kinase: ndk.
(5) New starting compound: CDP => dCDP. dCDP + Thioredoxin disulfide + H2O <=> Thioredoxin + CDP (R02024, EC 1.17.4.1). Catalysed by ribonucleoside-diphosphate reductase alpha chain: L1P09_19190; ribonucleoside-diphosphate reductase beta chain: L1P09_19195.
(6) dCDP => dCTP. ATP + dCDP <=> ADP + dCTP (R02326, EC 2.7.4.6). Catalysed by nucleoside-diphosphate kinase: ndk.
(7) New starting compound: UDP => dUDP. dUDP + Thioredoxin disulfide + H2O <=> Thioredoxin + UDP (R02018, EC 1.17.4.1). Catalysed by ribonucleoside-diphosphate reductase alpha chain: L1P09_19190; ribonucleoside-diphosphate reductase beta chain: L1P09_19195.
(8) dUDP => dUTP. ATP + dUDP <=> ADP + dUTP (R02331, EC 2.7.4.6). Catalysed by nucleoside-diphosphate kinase: ndk.

[Reaction sequence 6]
(1) GMP => Guanosine. GMP + H2O <=> Guanosine + Orthophosphate (R01227, EC 3.1.3.5, 3.1.3.-). Catalysed by 5'/3'-nucleotidase: surE; GMP/IMP 5'-nucleotidase: yrfG.
(2) Guanosine <=> Guanine. Guanosine + Orthophosphate <=> Guanine + alpha-D-Ribose 1-phosphate (R02147, EC 2.4.2.1). Catalysed by purine-nucleoside/S-methyl-5'-thioadenosine phosphorylase / adenosine deaminase: pgeF; purine/pyrimidine-nucleoside phosphorylase: L1P09_16825.
(3) Guanine => Xanthine. Guanine + H2O <=> Xanthine + Ammonia (R01676, EC 3.5.4.3). Catalysed by guanine deaminase: guaD (L1P09_16995).
(4) Xanthine => Urate. Reaction R02103 (L1P09_13035, L1P09_13030, xdhA, xdhB, L1P09_13025), as in step 7 of reaction sequence 2.

[Reaction sequence 7 (genes listed for only part of it)]
(1) Xanthine => Urate. Reaction R02103 (L1P09_13035, L1P09_13030, xdhA, xdhB, L1P09_13025), as in step 7 of reaction sequence 2.
(2) Urate => 5-Hydroxyisourate. Reaction R02106 or R09514. No gene is listed for this step.
(3) 5-Hydroxyisourate => 5-Hydroxy-2-oxo-4-ureido-2,5-dihydro-1H-imidazole-5-carboxylate. 5-Hydroxyisourate + H2O <=> 5-Hydroxy-2-oxo-4-ureido-2,5-dihydro-1H-imidazole-5-carboxylate (R06601, EC 3.5.2.17). Catalysed by 5-hydroxyisourate hydrolase: uraH (L1P09_17010).
(4) 5-Hydroxy-2-oxo-4-ureido-2,5-dihydro-1H-imidazole-5-carboxylate => (S)-Allantoin. 5-Hydroxy-2-oxo-4-ureido-2,5-dihydro-1H-imidazole-5-carboxylate <=> (S)-Allantoin + CO2 (R06604, EC 4.1.1.97). Catalysed by 2-oxo-4-hydroxy-4-carboxy-5-ureidoimidazoline decarboxylase: uraD (L1P09_17020).
(5) (S)-Allantoin <=> Allantoate. (S)-Allantoin + H2O <=> Allantoate (R02425, EC 3.5.2.5). Catalysed by allantoinase: puuE (L1P09_17015).
(6) Allantoate <=> Urea. Reaction R02422. No gene is listed for this step.

[Further reactions]
D-Ribose 5-phosphate => 5-Phospho-alpha-D-ribose 1-diphosphate. ATP + D-Ribose 5-phosphate <=> AMP + 5-Phospho-alpha-D-ribose 1-diphosphate (R01049, EC 2.7.6.1). Catalysed by ribose-phosphate pyrophosphokinase: L1P09_03480.
1-(5'-Phosphoribosyl)-5-amino-4-imidazolecarboxamide <=> 5-Amino-4-imidazolecarboxyamide. 1-(5'-Phosphoribosyl)-5-amino-4-imidazolecarboxamide + Diphosphate <=> 5-Amino-4-imidazolecarboxyamide + 5-Phospho-alpha-D-ribose 1-diphosphate (R04378, EC 2.4.2.7). Catalysed by adenine phosphoribosyltransferase: L1P09_16910.
AMP => Adenine. AMP + H2O <=> Adenine + D-Ribose 5-phosphate (R00182, EC 3.2.2.4). Catalysed by AMP nucleosidase: amn (L1P09_22065); pyrimidine/purine-5'-nucleotide nucleosidase: ppnN (L1P09_10580).
Adenine => Hypoxanthine. Adenine + H2O <=> Hypoxanthine + Ammonia (R01244, EC 3.5.4.2). Catalysed by adenine deaminase: L1P09_02855.
Hypoxanthine => IMP. IMP + Diphosphate <=> Hypoxanthine + 5-Phospho-alpha-D-ribose 1-diphosphate (R01132, EC 2.4.2.8). Catalysed by hypoxanthine phosphoribosyltransferase: L1P09_03595.
dAMP <=> dADP. ATP + dAMP <=> ADP + dADP (R01547, EC 2.7.4.3). Catalysed by adenylate kinase: adk.
dAMP <=> Deoxyadenosine. dAMP + H2O <=> Deoxyadenosine + Orthophosphate (R02088, EC 3.1.3.5). Catalysed by 5'/3'-nucleotidase: surE.
AMP <=> Adenine. AMP + Diphosphate <=> Adenine + 5-Phospho-alpha-D-ribose 1-diphosphate (R00190, EC 2.4.2.7). Catalysed by adenine phosphoribosyltransferase: L1P09_16910.
Adenosine <=> Adenine. Adenosine + Orthophosphate <=> Adenine + alpha-D-Ribose 1-phosphate (R01561, EC 2.4.2.1). Catalysed by purine-nucleoside/S-methyl-5'-thioadenosine phosphorylase / adenosine deaminase: pgeF; purine/pyrimidine-nucleoside phosphorylase: L1P09_16825.
Xanthine => Xanthosine 5'-phosphate. Xanthosine 5'-phosphate + Diphosphate <=> Xanthine + 5-Phospho-alpha-D-ribose 1-diphosphate (R02142, EC 2.4.2.22, 2.4.2.8). Catalysed by hypoxanthine phosphoribosyltransferase: L1P09_03595; xanthine phosphoribosyltransferase: L1P09_24565.
Xanthosine 5'-phosphate => Xanthosine. Xanthosine 5'-phosphate + H2O <=> Xanthosine + Orthophosphate (R02719, EC 3.1.3.5). Catalysed by 5'/3'-nucleotidase: surE.
Xanthosine <=> Xanthine. Xanthosine + Orthophosphate <=> Xanthine + alpha-D-Ribose 1-phosphate (R02297, EC 2.4.2.1). Catalysed by purine/pyrimidine-nucleoside phosphorylase: L1P09_16825.
(S)-Allantoin <=> (R)(-)-Allantoin (R03925, EC 5.1.99.3). Catalysed by allantoin racemase: L1P09_17130.
(S)-Ureidoglycine => (S)-Ureidoglycolate. (S)-Ureidoglycine + H2O <=> (S)-Ureidoglycolate + Ammonia (R05554, EC 3.5.3.26). Catalysed by (S)-ureidoglycine aminohydrolase: L1P09_13800.
(S)-Ureidoglycolate <=> Urea + Glyoxylate. (S)-Ureidoglycolate <=> Glyoxylate + Urea (R00776, EC 4.3.2.3). Catalysed by ureidoglycolate lyase: L1P09_17025.
Urea => HCO3- + Ammonia. Urea + 2 H2O <=> HCO3- + 2 Ammonia (R13420, EC 3.5.1.5). Catalysed by urease subunit alpha: ureC (L1P09_11560); urease subunit beta: L1P09_11555; urease subunit gamma: L1P09_11550.
Carbamoyl phosphate => HCO3- + Ammonia. ATP + Ammonia + HCO3- <=> ADP + Carbamoyl phosphate + H2O (R00150, EC 2.7.2.2). Catalysed by carbamate kinase: arcC (L1P09_04595).
P1,P4-Bis(5'-adenosyl)tetraphosphate => ADP. P1,P4-Bis(5'-adenosyl)tetraphosphate + H2O <=> 2 ADP (R00125, EC 3.6.1.41). Catalysed by bis(5'-nucleosyl)-tetraphosphatase (symmetrical): L1P09_01875.
ATP => AMP. ATP + H2O <=> AMP + Diphosphate (R00087, EC 3.6.1.9). Catalysed by nucleoside triphosphate diphosphatase: mazG (L1P09_05555).
ATP => 3',5'-Cyclic AMP. ATP <=> 3',5'-Cyclic AMP + Diphosphate (R00089, EC 4.6.1.1). Catalysed by adenylate cyclase, class 1: L1P09_24280.
3',5'-Cyclic AMP => AMP. 3',5'-Cyclic AMP + H2O <=> AMP (R00191, EC 3.1.4.53). Catalysed by 3',5'-cyclic-AMP phosphodiesterase: cpdA (L1P09_22780).
Guanine => GMP. GMP + Diphosphate <=> Guanine + 5-Phospho-alpha-D-ribose 1-diphosphate (R01229, EC 2.4.2.22, 2.4.2.8). Catalysed by hypoxanthine phosphoribosyltransferase: L1P09_03595; xanthine phosphoribosyltransferase: L1P09_24565.
dGTP => dGMP. dGTP + H2O <=> dGMP + Diphosphate (R01855, EC 3.6.1.-). Catalysed by XTP/dITP diphosphohydrolase: rdgB (L1P09_23720).
dGMP <=> Deoxyguanosine. dGMP + H2O <=> Deoxyguanosine + Orthophosphate (R01968, EC 3.1.3.5). Catalysed by 5'/3'-nucleotidase: surE.
dGMP <=> dGDP. ATP + dGMP <=> ADP + dGDP (R02090, EC 2.7.4.8). Catalysed by guanylate kinase: gmk.
N6-Succino-2-amino-2'-deoxyadenylate => dZMP. N6-Succino-2-amino-2'-deoxyadenylate <=> dZMP + Fumarate (R12851, EC 4.3.2.2). Catalysed by adenylosuccinate lyase: purB.
dZMP => dZDP. dZMP + ATP <=> dZDP + ADP (R12852, EC 2.7.4.8). Catalysed by guanylate kinase: gmk.
dZDP => dZTP. dZDP + ATP <=> dZTP + ADP (R12853, EC 2.7.4.6). Catalysed by nucleoside-diphosphate kinase: ndk.
dGTP => Deoxyguanosine. dGTP + H2O <=> Deoxyguanosine + Triphosphate (R01856, EC 3.1.5.1). Catalysed by dGTPase: L1P09_07465.
GTP => GMP. GTP + H2O <=> GMP + Diphosphate (R00426, EC 3.6.1.9). Catalysed by nucleoside triphosphate diphosphatase: mazG.
GTP => Guanosine 3'-diphosphate 5'-triphosphate. ATP + GTP <=> AMP + Guanosine 3'-diphosphate 5'-triphosphate (R00429, EC 2.7.6.5). Catalysed by GTP pyrophosphokinase: relA (L1P09_05550); GTP diphosphokinase / guanosine-3',5'-bis(diphosphate) 3'-diphosphatase: spoT (L1P09_24740).
Guanosine 3'-diphosphate 5'-triphosphate <=> Guanosine 3',5'-bis(diphosphate). Guanosine 3'-diphosphate 5'-triphosphate + H2O <=> Guanosine 3',5'-bis(diphosphate) + Orthophosphate (R03409, EC 3.6.1.11, 3.6.1.40). Catalysed by exopolyphosphatase / guanosine-5'-triphosphate,3'-diphosphate pyrophosphatase: ppx (L1P09_24255).
Guanosine 3',5'-bis(diphosphate) <=> GDP. Guanosine 3',5'-bis(diphosphate) + H2O <=> GDP + Diphosphate (R00336, EC 3.1.7.2). Catalysed by GTP diphosphokinase / guanosine-3',5'-bis(diphosphate) 3'-diphosphatase: spoT.
GTP => 3',5'-Cyclic GMP. GTP <=> 3',5'-Cyclic GMP + Diphosphate (R00434, EC 4.6.1.1). Catalysed by adenylate cyclase, class 1: L1P09_24280.
IDP <=> ITP. ATP + IDP <=> ADP + ITP (R00722, EC 2.7.4.6). Catalysed by nucleoside-diphosphate kinase: ndk.
ITP => IMP. ITP + H2O <=> IMP + Diphosphate (R00720, EC 3.6.1.66). Catalysed by XTP/dITP diphosphohydrolase: rdgB; nucleoside triphosphate diphosphatase: mazG.
ADP-ribose => D-Ribose 5-phosphate. ADP-ribose + H2O <=> AMP + D-Ribose 5-phosphate (R01054, EC 3.6.1.13, 3.6.1.-). Catalysed by ADP-ribose diphosphatase: L1P09_22790; ADP compounds hydrolase: nudE (L1P09_01095).
alpha-D-Ribose 1-phosphate <=> D-Ribose 5-phosphate (R01057, EC 5.4.2.2). Catalysed by phosphoglucomutase: pgm (L1P09_14490); phosphomannomutase / phosphoglucomutase: L1P09_06165, L1P09_24680.
XTP => Xanthosine 5'-phosphate. XTP + H2O <=> Xanthosine 5'-phosphate + Diphosphate (R02720, EC 3.6.1.66). Catalysed by XTP/dITP diphosphohydrolase: rdgB.
dIDP <=> dITP. ATP + dIDP <=> ADP + dITP (R03530, EC 2.7.4.6). Catalysed by nucleoside-diphosphate kinase: ndk.
dITP => 2'-Deoxyinosine 5'-phosphate. dITP + H2O <=> 2'-Deoxyinosine 5'-phosphate + Diphosphate (R03531, EC 3.6.1.66). Catalysed by XTP/dITP diphosphohydrolase: rdgB.
3'-AMP => Adenosine. 3'-AMP + H2O <=> Adenosine + Orthophosphate (R01562, EC 3.1.3.6). Catalysed by 5'/3'-nucleotidase: surE.
Guanosine 3'-phosphate => Guanosine. Guanosine 3'-phosphate + H2O <=> Guanosine + Orthophosphate (R02148, EC 3.1.3.6). Catalysed by 5'/3'-nucleotidase: surE.
Sulfate => Adenylyl sulfate. ATP + Sulfate <=> Diphosphate + Adenylyl sulfate (R00529, EC 2.7.7.4). Catalysed by bifunctional enzyme CysN/CysC: cysN (L1P09_20765); sulfate adenylyltransferase subunit 2: cysD (L1P09_20775).
Adenylyl sulfate => 3'-Phosphoadenylyl sulfate. ATP + Adenylyl sulfate <=> ADP + 3'-Phosphoadenylyl sulfate (R00509, EC 2.7.1.25). Catalysed by bifunctional enzyme CysN/CysC: cysN.

Name of this pathway: Purine metabolism - Pseudomonas juntendi
KEGG pathway pju00230
Class: Metabolism > Nucleotide metabolism

[Modules complete in this genome]
De novo purine biosynthesis, PRPP + glutamine => IMP (M00048)
Adenine ribonucleotide biosynthesis, IMP => ADP,ATP (M00049)
Guanine ribonucleotide biosynthesis, IMP => GDP,GTP (M00050)
Deoxyribonucleotide biosynthesis, ADP/GDP/CDP/UDP => dATP/dGTP/dCTP/dUTP (M00053)
PRPP biosynthesis, ribose-5P => PRPP (M00005)
Guanine ribonucleotide degradation, GMP => Urate (M00959)
Adenine ribonucleotide degradation, AMP => Urate (M00958)
